Reactions with no subsystem in Candidatus Mycoplasma haemominutum 'Birmingham 1'
Subsystem of Path2Models BMID000000142702, a genome-scale metabolic model of Candidatus Mycoplasma haemominutum 'Birmingham 1'. It holds 1 reaction.

reaction | equation | compartment | EC | gene rule | PMID
BIOMASS_REACTION | glycine + L-tyrosine zwitterion + L-aspartate(1-) + L-lysinium(1+) + L-threonine zwitterion + L-isoleucine zwitterion + L-leucine zwitterion + L-valine zwitterion + L-argininium(1+) + L-asparagine zwitterion + glutamate(1-) + L-glutamine zwitterion + L-proline + L-histidine zwitterion + L-alanine zwitterion + L-serine + L-cysteine zwitterion + L-methionine zwitterion + L-phenylalanine + L-tryptophan zwitterion + AMP + GMP(3-) + CMP + UMP(2-) + dAMP + dGMP(2-) + dCMP(2-) + dTMP + glycogen + ATP → ADP + phosphate + biomass | biomass | - | - | -